Organism: Oryza alta
Source: MapMan bin assignment (PLAZA 5.0)

Genes assigned to this bin (7):
GWHGAZTO034478, GWHGAZTO040197, GWHGAZTO041627, GWHGAZTO054350, GWHGAZTO073471, GWHGAZTO083389, GWHGAZTO089149

MapMan bin: Protein homeostasis > ubiquitin-proteasome system > 26S proteasome > 19S regulatory particle > non-ATPase components > regulatory component RPN11
Identifier: 19.2.5.2.2.10
Parent bin: Protein homeostasis > ubiquitin-proteasome system > 26S proteasome > 19S regulatory particle > non-ATPase components
